MapMan bin: Protein translocation > nucleus > nucleocytoplasmic transport > cargo receptor activities > import karyopherin (IMPA)
Species: Chlamydomonas reinhardtii
Database: MapMan bin assignment (PLAZA 5.0)
Identifier: 23.5.1.2.1
Parent bin: Protein translocation > nucleus > nucleocytoplasmic transport > cargo receptor activities

Genes assigned to this bin (2):
- CHLRE_04g215850v5 (uncharacterized protein)
- CHLRE_04g224650v5 (uncharacterized protein)
